Organism: Antrihabitans stalactiti. Proteins placed by automatic annotation (unreviewed entries).

Other members. Genes: efp (FGL95_00860, A0A848K343)

Pathway: polypeptide chain elongation (protein biosynthesis) in Antrihabitans stalactiti.
